Fatty acids biosynthesis in Novibacillus thermophilus SG-1

Genome GCF_002005165.1 (Bacilli); 14 of 15 orthologous groups present.

- AccA, Acetyl-CoA carboxylase alpha subunit (COG0825; EC 6.4.1.2): B0W44_RS03795 (WP_077718844.1, 320 aa)
  hydrogencarbonate + acetyl-CoA + ATP = malonyl-CoA + ADP + phosphate + H(+)
- AccB, Biotin carboxyl carrier protein (COG0511): B0W44_RS09670 (WP_077719860.1, 80 aa), B0W44_RS13280 (WP_228441680.1, 154 aa), B0W44_RS17400 (WP_179947357.1, 162 aa)
- AccD, Acetyl-CoA carboxylase beta subunit (COG0777; EC 6.4.1.2): B0W44_RS03790 (WP_077718843.1, 290 aa)
  hydrogencarbonate + acetyl-CoA + ATP = malonyl-CoA + ADP + phosphate + H(+)
- FabD, Malonyl CoA-acyl carrier protein transacylase (COG0331; EC 2.3.1.39): B0W44_RS07060 (WP_077719445.1, 310 aa)
  holo-[ACP] + malonyl-CoA = malonyl-[ACP] + CoA
- FabH, 3-oxoacyl-[acyl-carrier-protein] synthase III (COG0332; EC 2.3.1.41;EC 2.3.1.180): B0W44_RS07055 (WP_077719444.1, 338 aa)
  a fatty acyl-[ACP] + malonyl-[ACP] + H(+) = a 3-oxoacyl-[ACP] + holo-[ACP] + CO2; malonyl-[ACP] + acetyl-CoA + H(+) = 3-oxobutanoyl-[ACP] + CO2 + CoA
- FabG, 3-oxoacyl-[acyl-carrier-protein] reductase (COG1028; EC 1.1.1.100): B0W44_RS02610 (WP_228441416.1, 264 aa), B0W44_RS03730 (WP_077718833.1, 260 aa), B0W44_RS07065 (WP_077719446.1, 247 aa), B0W44_RS08885 (WP_077721307.1, 258 aa), B0W44_RS09825 (WP_077719886.1, 281 aa), B0W44_RS11205 (WP_077720108.1, 261 aa), B0W44_RS11725 (WP_077720196.1, 199 aa), B0W44_RS12655 (WP_228441118.1, 256 aa), B0W44_RS14115 (WP_077720583.1, 207 aa), B0W44_RS14775 (WP_077720692.1, 249 aa), B0W44_RS15585 (WP_169835626.1, 270 aa), B0W44_RS16715 (WP_077721015.1, 258 aa), B0W44_RS17435 (WP_077721137.1, 278 aa)
  a (3R)-hydroxyacyl-[ACP] + NADP(+) = a 3-oxoacyl-[ACP] + NADPH + H(+)
- FabA, 3-hydroxymyristoyl/3-hydroxydecanoyl-[acyl carrier protein] dehydratase (COG0764; EC 4.2.1.59): B0W44_RS16835 (WP_077721037.1, 141 aa)
  a (3R)-hydroxyacyl-[ACP] = a (2E)-enoyl-[ACP] + H2O
- FabI, Enoyl-[acyl-carrier-protein] reductase (COG0623; EC 1.3.1.9): B0W44_RS08470 (WP_077721301.1, 258 aa)
  a 2,3-saturated acyl-[ACP] + NAD(+) = a (2E)-enoyl-[ACP] + NADH + H(+)
- FabB, 3-oxoacyl-[acyl-carrier-protein] synthase (COG0304; EC 2.3.1.41): B0W44_RS07075 (WP_077719448.1, 416 aa)
  a fatty acyl-[ACP] + malonyl-[ACP] + H(+) = a 3-oxoacyl-[ACP] + holo-[ACP] + CO2
- PaaJ, Acetyl-CoA acetyltransferase (COG0183; EC 2.3.1.9): B0W44_RS11680 (WP_077720188.1, 397 aa), B0W44_RS16625 (WP_077721000.1, 395 aa), B0W44_RS17140 (WP_077721088.1, 394 aa)
  2 acetyl-CoA = acetoacetyl-CoA + CoA
- FadB, 3-hydroxyacyl-CoA dehydrogenase (COG1250; EC 1.1.1.35): B0W44_RS08480 (WP_077719685.1, 799 aa), B0W44_RS11670 (WP_077720186.1, 285 aa), B0W44_RS17135 (WP_077721087.1, 283 aa)
  a (3S)-3-hydroxyacyl-CoA + NAD(+) = a 3-oxoacyl-CoA + NADH + H(+)
- CaiD, Enoyl-CoA hydratase/carnithine racemase (COG1024; EC 4.2.1.17;EC 4.2.1.149): B0W44_RS03165 (WP_077718739.1, 258 aa), B0W44_RS03375 (WP_077721233.1, 259 aa), B0W44_RS08480 (WP_077719685.1, 799 aa), B0W44_RS11690 (WP_077720190.1, 258 aa)
  (1) a 4-saturated-(3S)-3-hydroxyacyl-CoA = a (3E)-enoyl-CoA + H2O. (2) a (3S)-3-hydroxyacyl-CoA = a (2E)-enoyl-CoA + H2O; (R)-carnitinyl-CoA = crotonobetainyl-CoA + H2O
- CaiA, Acyl-CoA dehydrogenase (COG1960; EC 1.3.99.-): B0W44_RS03245 (WP_077718752.1, 398 aa), B0W44_RS06035 (WP_077719250.1, 362 aa), B0W44_RS08490 (WP_077719686.1, 592 aa), B0W44_RS11675 (WP_077720187.1, 385 aa), B0W44_RS17125 (WP_077721085.1, 381 aa), B0W44_RS17130 (WP_077721086.1, 375 aa)
- AcpP, Acyl carrier protein (COG0236): B0W44_RS07070 (WP_077719447.1, 77 aa)
Not found in this genome: AccC (COG0439)
